Cell cycle organisation > organelle division > plastid division > peptidoglycan system
Magnolia biondii, MapMan bin assignment (PLAZA 5.0)

Identifier: 13.6.1.8
Parent bin: Cell cycle organisation > organelle division > plastid division
Child terms with annotated genes: Cell cycle organisation > organelle division > plastid division > peptidoglycan system > UDP-N-acetylmuramic acid pentapeptide formation (3); Cell cycle organisation > organelle division > plastid division > peptidoglycan system > GlcNAc:UDP-N-acetylmuramic acid pentapeptide-PP-undecaprenol formation (2); Cell cycle organisation > organelle division > plastid division > peptidoglycan system > peptidoglycan cross-linking (2)

Cell cycle organisation > organelle division > plastid division > peptidoglycan system > UDP-N-acetylmuramic acid pentapeptide formation (3):
MBI06_g27478_MAGBIO, MBI18_g45367_MAGBIO, MBI01_g36431_MAGBIO

Cell cycle organisation > organelle division > plastid division > peptidoglycan system > GlcNAc:UDP-N-acetylmuramic acid pentapeptide-PP-undecaprenol formation (2):
MBI10_g02216_MAGBIO MBI16_g25105_MAGBIO

Cell cycle organisation > organelle division > plastid division > peptidoglycan system > peptidoglycan cross-linking (2):
- MBI03_g05982_MAGBIO
- MBI03_g26564_MAGBIO
